A KEGG organism pathway
Organism: Kryptolebias marmoratus (mangrove rivulus) (Eukaryotes > Animals > Fishes > other Teleostei)
Projected from a reference pathway through KEGG orthologs, so not all of it need apply to this organism.

Genes
skp1 (108238075): S-phase kinase-associated protein 1 [K03094]
csnk2b (108241842): casein kinase II subunit beta [K03115]
108241936: casein kinase II subunit beta-like [K03115]
108232653: protein max [K04453]
max (108233473): protein max isoform X1 [K04453]
ep300b (108236199): histone acetyltransferase p300 isoform X1 [K04498; EC 2.3.1.48]
crebbpa (108241482): CREB-binding protein isoform X5 [K04498; EC 2.3.1.48]
crebbpb (108247643): CREB binding protein b isoform X3 [K04498; EC 2.3.1.48]
ep300a (108250440): histone acetyltransferase p300 isoform X1 [K04498; EC 2.3.1.48]
tfdp1a (108232349): transcription factor Dp-1a [K04683]
108237416: probable histone deacetylase 1-B isoform X1 [K06067; EC 3.5.1.98]
108238745: probable histone deacetylase 1-B [K06067; EC 3.5.1.98]
108228324: ubiquitin-conjugating enzyme E2 2-like [K06689; EC 2.3.2.23]
ube2d4 (108236573): ubiquitin-conjugating enzyme E2 D4 [K06689; EC 2.3.2.23]
ube2d2 (108237978): ubiquitin-conjugating enzyme E2 D2 [K06689; EC 2.3.2.23]
108242687: ubiquitin-conjugating enzyme E2 D4-like [K06689; EC 2.3.2.23]
108251675: ubiquitin-conjugating enzyme E2 D2-like isoform X2 [K06689; EC 2.3.2.23]
bap1 (108247371): ubiquitin carboxyl-terminal hydrolase BAP1 isoform X1 [K08588; EC 3.4.19.12]
yy1b (108231868): transcriptional repressor protein YY1b isoform X1 [K09201]
yy1a (108236794): transcriptional repressor protein YY1a [K09201]
108240251: transcription factor E2F6 [K09390]
e2f6 (108249110): uncharacterized protein si:ch211-195d17.2 isoform X1 [K09390]
foxk2a (108235820): forkhead box protein K2 [K09404]
108237772: forkhead box protein K2-like isoform X1 [K09404]
foxk1 (108243100): forkhead box protein K1 [K09404]
ogt.1 (108240572): UDP-N-acetylglucosamine--peptide N-acetylglucosaminyltransferase 110 kDa subunit isoform X1 [K09667; EC 2.4.1.255]
kdm2bb (108232715): lysine-specific demethylase 2B isoform X1 [K10276; EC 1.14.11.27]
kdm2ba (108236516): lysine (K)-specific demethylase 2Ba isoform X1 [K10276; EC 1.14.11.27]
kdm2ab (108243031): lysine-specific demethylase 2A [K10276; EC 1.14.11.27]
kdm2aa (108249790): lysine (K)-specific demethylase 2Aa isoform X1 [K10276; EC 1.14.11.27]
rnf2 (108248241): E3 ubiquitin-protein ligase RING2 [K10695; EC 2.3.2.27]
108251218: E3 ubiquitin-protein ligase RING2-A [K10695; EC 2.3.2.27]
rbbp4 (108232401): histone-binding protein RBBP4 [K10752]
rbbp7 (108237907): histone-binding protein RBBP4 [K10752]
ezh2 (108249555): histone-lysine N-methyltransferase EZH2 [K11430; EC 2.1.1.356]
cbx4 (108239245): E3 SUMO-protein ligase CBX4 [K11452; EC 2.3.2.-]
108245485: E3 SUMO-protein ligase CBX4 [K11452; EC 2.3.2.-]
nptxrb (108231902): chromobox protein 6 [K11453]
cbx7a (108236253): chromobox protein 7 [K11454]
cbx7b (108250439): chromobox protein 7 [K11454]
cbx8b (108228443): chromobox protein 8 [K11455]
cbx8a (108239259): chromobox protein 8 [K11455]
phc1 (108235393): polyhomeotic-like protein 1 [K11456]
108242618: polyhomeotic-like protein 1 [K11456]
phc2b (108231689): polyhomeotic-like protein 2 [K11457]
phc2a (108250886): polyhomeotic-like protein 2 [K11457]
phc3b (108249554): polyhomeotic-like protein 3 [K11458]
bmi1a (108243124): polycomb group RING finger protein 4 [K11459]
108250065: polycomb group RING finger protein 2 [K11460]
108235535: polycomb protein SCMH1 [K11461]
eed (108250323): polycomb protein EED [K11462]
108229693: polycomb protein SUZ12 [K11463]
suz12b (108241543): polycomb protein SUZ12 [K11463]
scml2 (108228539): sex comb on midleg-like protein 2 [K11465]
108240148: sex comb on midleg-like protein 2 [K11465]
phf1 (108245988): PHD finger protein 1 [K11467]
108229972: YY1-associated factor 2 [K11468]
yaf2 (108235025): YY1-associated factor 2 [K11468]
rybpb (108242234): RING1 and YY1-binding protein [K11469]
pcgf6 (108239126): polycomb group RING finger protein 6 [K11470]
asxl2 (108239019): additional sex combs-like protein [K11471]
asxl1 (108249435): additional sex combs-like protein [K11471]
jarid2b (108239710): protein Jumonji [K11478]
aurkb (108231213): aurora kinase B [K11479; EC 2.7.11.1]
mtf2 (108244504): metal-response element-binding transcription factor 2 [K11485]
phf19 (108248078): PHD finger protein 19 [K11486]
pcgf1 (108236630): polycomb group RING finger protein 1 [K11487]
108243969: polycomb group RING finger protein 3 [K11488]
pcgf5b (108249746): polycomb group RING finger protein 5 [K11489]
cbx3a (108238543): chromobox protein 3 [K11586]
cbx3b (108241914): chromobox protein 3 [K11586]
dcaf7 (108237826): DDB1- and CUL4-associated factor 7 [K11805]
usp7 (108236196): ubiquitin carboxyl-terminal hydrolase 7 isoform X2 [K11838; EC 3.4.19.12]
usp45 (108234209): ubiquitin carboxyl-terminal hydrolase 45 isoform X6 [K11844; EC 3.4.19.12]
usp16 (108235918): ubiquitin carboxyl-terminal hydrolase 16 isoform X1 [K11844; EC 3.4.19.12]
tex10 (108241107): testis-expressed protein 10 homolog [K14827]
wdr5 (108241381): COMPASS component SWD3 [K14963]
hcfc1a (108244400): host cell factor 1 [K14966]
ezh1 (108243802): histone-lysine N-methyltransferase EZH1 isoform X1 [K17451; EC 2.1.1.356]
108230094: zinc finger protein aebp2 isoform X1 [K17452]
aebp2 (108249072): zinc finger protein AEBP2 [K17452]
auts2a (108244712): autism susceptibility gene 2 protein [K23214]
bcor (108232461): bcl-6 corepressor [K23215]
108245119: methyl-CpG-binding domain protein 5 [K23219]
magl (108231886): MAX gene-associated protein [K23399]
mgaa (108248712): MAX gene-associated protein [K23399]
bcorl1 (108231384): BCL-6 corepressor-like protein 1 [K26199]
fbrs (108248046): fibrosin-1 [K26253]
fbrsl1 (108234974): fibrosin-1-like protein [K26254]
lcor (108247448): ligand-dependent corepressor [K26260]
sfmbt2 (108233318): scm-like with four MBT domains protein [K26269]
sfmbt1 (108241162): scm-like with four MBT domains protein [K26269]
mbd6 (108236814): methyl-CpG-binding domain protein 6 [K26585]

The pathway described above: Polycomb repressive complex - Kryptolebias marmoratus (mangrove rivulus)
KEGG pathway kmr03083
Class: Genetic Information Processing > Chromosome
